Organism: Streptomyces tsukubensis NRRL18488. Proteins placed by automatic annotation (unreviewed entries).

Sub-pathway: 2-oxobutanoate from pyruvate
Step 1 of 3: (R)-citramalate synthase (EC 2.3.3.21). Genes: STSU_009040 (I2N6X0)
  pyruvate + acetyl-CoA + H2O = (3R)-citramalate + CoA + H(+) [RHEA:19045]

Sub-pathway: L-isoleucine from 2-oxobutanoate
Step 1 of 4: acetolactate synthase (EC 2.2.1.6). Genes: STSU_009185 (I2N6U7), STSU_009190 (A0A7G3UAD1)
  2 pyruvate + H(+) = (2S)-2-acetolactate + CO2 [RHEA:25249]
Step 2 of 4: ketol-acid reductoisomerase (NADP(+)) (EC 1.1.1.86); ketol-acid reductoisomerase [NAD(P)(+)] (EC 1.1.1.383). Genes: ilvC (STSU_009180, I2N6U6)
  (2R)-2,3-dihydroxy-3-methylbutanoate + NADP(+) = (2S)-2-acetolactate + NADPH + H(+) [RHEA:22068]
  (2R,3R)-2,3-dihydroxy-3-methylpentanoate + NADP(+) = (S)-2-ethyl-2-hydroxy-3-oxobutanoate + NADPH + H(+) [RHEA:13493]
Step 3 of 4: dihydroxy-acid dehydratase (EC 4.2.1.9). Genes: ilvD (STSU_014600, I2N3S0)
  (2R,3R)-2,3-dihydroxy-3-methylpentanoate = (S)-3-methyl-2-oxopentanoate + H2O [RHEA:27694]
  (2R)-2,3-dihydroxy-3-methylbutanoate = 3-methyl-2-oxobutanoate + H2O [RHEA:24809]
Step 4 of 4: branched-chain-amino-acid transaminase (EC 2.6.1.42). Genes: STSU_009085 (I2N6X8)
  L-isoleucine + 2-oxoglutarate = (S)-3-methyl-2-oxopentanoate + L-glutamate [RHEA:24801]
  L-valine + 2-oxoglutarate = 3-methyl-2-oxobutanoate + L-glutamate [RHEA:24813]
  L-leucine + 2-oxoglutarate = 4-methyl-2-oxopentanoate + L-glutamate [RHEA:18321]

Not placed at a step:
Other members. Genes: STSU_012305 (I2N525)

Pathway: L-isoleucine biosynthesis (amino-acid biosynthesis) in Streptomyces tsukubensis NRRL18488.
